Carbohydrate-active enzymes of one genome, by CAZy family (locus or protein name [GenBank protein]).
Glycoside Hydrolases (GH) in 1 proteins; Carbohydrate-Binding Modules (CBM) in 1 proteins

CBM48+GH13 (1): ABLE99_03015 [XBN99995.1]

Name of this entry: Mesomycoplasma hyopneumoniae 4284.